1891644.4 (emmamglass/ProbioticsAndWomensHealth): Valine, leucine and isoleucine degradation
Organism: Epidermidibacterium keratini
20 reactions and 70 genes.
The model file names no subsystems; reactions are grouped by the subsystem or pathway that their identifiers have in BiGG, VMH, KEGG or MetaCyc, so a group may be only a fragment of its pathway.
The model names genes by KEGG entries, such as rop:ROP_25370. These are probably homologs, not this organism's own genes.

1. Isovaleryl-Coa Dehydrogenase, EC 1.3.8.4, 1.3.99.10, 1.3.99.3
   Isovaleryl-CoA + FAD <-> Dimethylacryloyl-CoA + FADH2  (cytosol)
   Genes: rop:ROP_25370 or rpa:RPA1710 or rha:RHA1_ro10306 or eke:EK0264_06090 or rpa:RPA1709 or eke:EK0264_07465 or eke:EK0264_04335 or pseh:XF36_10175 or eke:EK0264_13220 or eke:EK0264_13625 or eke:EK0264_09235 or spdr:G6053_20605 or eke:EK0264_10020 or eke:EK0264_10775 or eke:EK0264_06215 or eke:EK0264_13960 or eke:EK0264_13535 or brs:S23_58980 or eke:EK0264_10265 or actw:F7P10_17675 or fre:Franean1_4497 or rue:DT065_03685 or hru:Halru_1330 or eke:EK0264_10310

2. Enoyl-Coa Hydratase, 3-Hydroxyisovaleryl-Coa Forming, EC 4.2.1.17
   H2O + Dimethylacryloyl-CoA <-> 3-Hydroxyisovaleryl-CoA  (cytosol)
   Genes: mcht:MCHIJ_42380 or eke:EK0264_11455 or eke:EK0264_09245 or eke:EK0264_12630 or psea:WY02_04845 or eke:EK0264_04320 or eke:EK0264_11445 or kpd:CW740_09280 or eke:EK0264_06175 or dex:HWD60_13890 or eke:EK0264_00305 or mkn:MKAN_10935 or eke:EK0264_12510 or muz:H4N58_18900 or eke:EK0264_00295

3. Beta-Methylcrotonyl-Coa Carboxylase, EC 6.4.1.4
   ATP + H2CO3 + Dimethylacryloyl-CoA -> 3-Methylglutaconyl-CoA + ADP + Phosphate + H+  (cytosol)
   Genes: pbf:CFX0092_A2467 or eke:EK0264_07790

4. Valine Transaminase, EC 2.6.1.42, 2.6.1.6
   L-Valine + 2-Oxoglutarate <-> 3-Methyl-2-oxobutanoate + L-Glutamate  (cytosol)
   Genes: eke:EK0264_12950 or eke:EK0264_17470

5. Isoleucine Transaminase, EC 2.6.1.42
   L-Isoleucine + 2-Oxoglutarate <-> 3MOP + L-Glutamate  (cytosol)
   Genes: eke:EK0264_12950 or eke:EK0264_17470

6. BRANCHED-CHAINAMINOTRANSFERLEU-RXN, EC 2.6.1.42, 2.6.1.6, 2.6.1.67
   L-Leucine + 2-Oxoglutarate <-> 4MOP + L-Glutamate  (cytosol)
   Genes: eke:EK0264_12950 or eke:EK0264_17470

7. L-3-Amino-isobutanoate:2-oxoglutarate aminotransferase, EC 2.6.1.22
   2-Oxoglutarate + L-3-Amino-isobutyrate <-> 3-Oxo-2-methylpropanoate + L-Glutamate  (cytosol)
   Genes: tsc:TSC_c12900

8. (S)-Methylmalonate semialdehyde:NAD+ oxidoreductase, EC 1.2.1.3
   H2O + NAD + 3-Oxo-2-methylpropanoate <-> Methylmalonate + NADH + 2 H+  (cytosol)
   Genes: nml:Namu_4544 or eke:EK0264_04455 or psea:WY02_17810 or eke:EK0264_18985

9. 3-methyl-2-oxobutanoate dehydrogenase, 4-Methyl-2-oxopentanoate transforming, EC 1.2.4.4
   TPP + H+ + 4MOP <-> 3-Methyl-1-hydroxybutyl-TPP + CO2  (cytosol)
   Genes: sta:STHERM_c19760

10. 3-methyl-2-oxobutanoate dehydrogenase, 3-Methyl-2-oxopentanoate transforming, EC 1.2.4.4
   TPP + H+ + 3MOP <-> 2-Methyl-1-hydroxybutyl-TPP + CO2  (cytosol)
   Genes: sta:STHERM_c19760

11. 3-methyl-2-oxobutanoate dehydrogenase, EC 1.2.4.4
   TPP + H+ + 3-Methyl-2-oxobutanoate <-> CO2 + 2-Methyl-1-hydroxypropyl-TPP  (cytosol)
   Genes: sta:STHERM_c19760

12. 3-methyl-2-oxobutanoate dehydrogenase, 2-Methyl-1-hydroxypropyl-ThPP transforming, EC 1.2.4.4
   2-Methyl-1-hydroxypropyl-TPP + Lipoamide <-> TPP + S-(2-Methylpropionyl)-dihydrolipoamide  (cytosol)
   Genes: sta:STHERM_c19760

13. Methylmalonyl-Coa Epimerase, EC 5.1.99.1
   L-methylmalonyl-CoA <-> D-methylmalonyl-CoA  (cytosol)
   Genes: eke:EK0264_16520 or dez:DKM44_14845 or ctm:Cabther_A1887

14. 3-Hydroxy-2-methylpropanoate:NAD+ oxidoreductase, EC 1.1.1.31, 1.1.1.35
   (2R)-3-hydroxy-2-methylpropanoate + NAD <-> (2S)-2-methyl-3-oxopropanoate + NADH + H+  (cytosol)
   Genes: rhj:HZY79_16025 or kpd:CW740_09280 or slau:SLA_6496 or agg:C1N71_08175

15. (S)-3-Hydroxyisobutyryl-CoA hydro-lyase, EC 4.2.1.17
   Methacrylyl-CoA + H2O <-> (S)-3-Hydroxyisobutyryl-CoA  (cytosol)
   Genes: mcht:MCHIJ_42380 or eke:EK0264_11455 or eke:EK0264_09245 or eke:EK0264_12630 or psea:WY02_04845 or eke:EK0264_04320 or eke:EK0264_11445 or kpd:CW740_09280 or eke:EK0264_06175 or dex:HWD60_13890 or eke:EK0264_00305 or mkn:MKAN_10935 or eke:EK0264_12510 or muz:H4N58_18900 or eke:EK0264_00295

16. Unsaturated Acyl-Coa Hydratase, EC 4.2.1.17
   2-methyl-3-hydroxy-butyryl-CoA <-> Tiglyl-CoA + H2O  (cytosol)
   Genes: mcht:MCHIJ_42380 or eke:EK0264_11455 or eke:EK0264_09245 or eke:EK0264_12630 or psea:WY02_04845 or eke:EK0264_04320 or eke:EK0264_11445 or kpd:CW740_09280 or eke:EK0264_06175 or dex:HWD60_13890 or eke:EK0264_00305 or mkn:MKAN_10935 or eke:EK0264_12510 or muz:H4N58_18900 or eke:EK0264_00295

17. (R)-Methylmalonyl-Coa Coa-Carbonylmutase, EC 5.4.99.2
   L-methylmalonyl-CoA <-> Succinyl-CoA  (cytosol)
   Genes: lis:LIL_20263 or eke:EK0264_02605 or eke:EK0264_14905 or eke:EK0264_02610 or eke:EK0264_16545

18. (2S,3S)-3-hydroxy-2-methylbutanoyl-CoA:NAD+ oxidoreductase, EC 1.1.1.178, 1.1.1.35
   NAD + 2-methyl-3-hydroxy-butyryl-CoA <-> 2-Methylacetoacetyl-CoA + NADH + H+  (cytosol)
   Genes: kpd:CW740_09280 or sure:SporoP32a_04750 or sale:EPH95_16455

19. Acetyl-Coa C-Acyltransferase, EC 2.3.1.16, 2.3.1.9
   CoA + 2-Methylacetoacetyl-CoA <-> Acetyl-CoA + Propionyl-CoA  (cytosol)
   Genes: eke:EK0264_09255 or eke:EK0264_17950

20. Propionyl-Coa Carboxylase, EC 6.4.1.3
   H2CO3 + ATP + Propionyl-CoA -> ADP + Phosphate + H+ + D-methylmalonyl-CoA  (cytosol)
   Genes: mgo:AFA91_08495 or sal:Sala_1854 or eke:EK0264_07795 or eke:EK0264_15245 or eke:EK0264_15260 or eke:EK0264_02570